Organism: Arabidopsis thaliana
Source: MapMan bin assignment (PLAZA 5.0)

Component VPS35 (3):
- VPS35A (vacuolar protein sorting-associated 35A-like protein)
- VPS35B (VPS35 homolog B)
- VPS35C (VPS35 homolog C)

Component VPS29 (1):
MAG1

Component VPS26 (2):
VPS26B, VPS26A

Component VPS26c (1):
AT1G48550

MapMan bin: Vesicle trafficking > endocytic trafficking > Retromer-mediated protein recycling > Retromer complex
Identifier: 22.4.2.1
Parent bin: Vesicle trafficking > endocytic trafficking > Retromer-mediated protein recycling
Child terms with annotated genes: Vesicle trafficking > endocytic trafficking > Retromer-mediated protein recycling > Retromer complex > component VPS35 (3); Vesicle trafficking > endocytic trafficking > Retromer-mediated protein recycling > Retromer complex > component VPS29 (1); Vesicle trafficking > endocytic trafficking > Retromer-mediated protein recycling > Retromer complex > component VPS26 (2); Vesicle trafficking > endocytic trafficking > Retromer-mediated protein recycling > Retromer complex > component VPS26c (1)
